Organism: Candidatus Xiphinematobacter Idaho Grape, genome GCF_001318295.1 (Verrucomicrobiota); 6 of 8 orthologous groups of one pathway present.

- Zwf, Glucose-6-phosphate dehydrogenase (COG0364; EC 1.1.1.49): AMD24_RS03460 (WP_062100676.1, 494 aa)
  D-glucose 6-phosphate + NADP(+) = 6-phospho-D-glucono-1,5-lactone + NADPH + H(+)
- Pgl, 6-phosphogluconolactonase (COG0363; EC 3.1.1.31): AMD24_RS02265 (WP_082383077.1, 228 aa)
  6-phospho-D-glucono-1,5-lactone + H2O = 6-phospho-D-gluconate + H(+)
- Gnd, 6-phosphogluconate dehydrogenase (COG0362; EC 1.1.1.44): AMD24_RS01395 (WP_062100346.1, 468 aa)
  6-phospho-D-gluconate + NADP(+) = D-ribulose 5-phosphate + CO2 + NADPH
- Rpe, Ribulose-5-phosphate 3-epimerase (COG0036; EC 5.1.3.1): AMD24_RS02825 (WP_062100572.1, 232 aa)
  D-ribulose 5-phosphate = D-xylulose 5-phosphate
- RpiB, Ribose 5-phosphate isomerase B (COG0698; EC 5.3.1.6): AMD24_RS02845 (WP_062100575.1, 151 aa)
  aldehydo-D-ribose 5-phosphate = D-ribulose 5-phosphate
- TktA, Transketolase (COG0021; EC 2.2.1.1): AMD24_RS00800 (WP_062100833.1, 669 aa)
  D-sedoheptulose 7-phosphate + D-glyceraldehyde 3-phosphate = aldehydo-D-ribose 5-phosphate + D-xylulose 5-phosphate
Not found in this genome: RpiA (COG0120), TalB (COG0176)

Pathway or system: Pentose phosphate pathway.
